Organism: Trochodendron aralioides
Source: MapMan bin assignment (PLAZA 5.0)

Genes assigned to this bin (12):
TAR374G0090, TAR374G0170, TAR374G0459, TAR374G1086, TAR374G1450, TAR622G0140, TAR622G0824, TAR622G1293, TAR622G1390, TAR629G2428, TAR629G2638, TAR629G3308

MapMan bin: Solute transport > carrier-mediated transport > OPT family > iron chelator transporter (YSL)
Identifier: 24.2.10.1
Parent bin: Solute transport > carrier-mediated transport > OPT family
